L-methionine biosynthesis via de novo pathway in Halalkalibacterium halodurans C-125

Class: Amino-acid biosynthesis. Proteins placed by automatic annotation (unreviewed entries).

Sub-pathway: L-homoserine from L-aspartate
Step 1 of 3: aspartate kinase (EC 2.7.2.4). Genes: lysC (Q9K8B0), dapG (Q9KA90), BH1500 (Q9KCR9)
  L-aspartate + ATP = 4-phospho-L-aspartate + ADP [RHEA:23776]
Step 2 of 3: aspartate-semialdehyde dehydrogenase (EC 1.2.1.11). Genes: asd (Q9KA89)
  L-aspartate 4-semialdehyde + phosphate + NADP(+) = 4-phospho-L-aspartate + NADPH + H(+) [RHEA:24284]
Step 3 of 3: homoserine dehydrogenase (EC 1.1.1.3). Genes: hom (Q9K7E2), BH1737 (Q9KC37), BH1253 (Q9KDG0)
  L-homoserine + NADP(+) = L-aspartate 4-semialdehyde + NADPH + H(+) [RHEA:15761]

Sub-pathway: L-methionine from L-homocysteine (MetH route)
Step 1 of 1: methionine synthase (EC 2.1.1.13). Genes: metH (Q9KCE1)
  (6S)-5-methyl-5,6,7,8-tetrahydrofolate + L-homocysteine = (6S)-5,6,7,8-tetrahydrofolate + L-methionine [RHEA:11172]
